Organism: Mesorhizobium kowhaii. Proteins placed by automatic annotation (unreviewed entries).

Sub-pathway: N-formimidoyl-L-glutamate from L-histidine
Step 1 of 3: histidine ammonia-lyase (EC 4.3.1.3). Genes: hutH (B5V02_19680, A0A2W7C3J2)
  L-histidine = trans-urocanate + NH4(+) [RHEA:21232]
Step 2 of 3: urocanate hydratase (EC 4.2.1.49). Genes: hutU (B5V02_19670, A0A2W7CT42)
  4-imidazolone-5-propanoate = trans-urocanate + H2O [RHEA:13101]
Step 3 of 3: imidazolonepropionase (EC 3.5.2.7). Genes: hutI (B5V02_19685, A0A2W7C234)
  4-imidazolone-5-propanoate + H2O = N-formimidoyl-L-glutamate [RHEA:23660]

Pathway: L-histidine degradation into L-glutamate (amino-acid degradation) in Mesorhizobium kowhaii.
